Glycine biosynthesis in Rhodanobacter denitrificans

Class: Amino-acid biosynthesis. Proteins placed by automatic annotation (unreviewed entries).

Sub-pathway: glycine from L-serine
Step 1 of 1: glycine hydroxymethyltransferase (EC 2.1.2.1). Genes: glyA (R2APBS1_0770, M4NBC0), glyA (DEO45_13880, A0A368KBF0)
  (6R)-5,10-methylene-5,6,7,8-tetrahydrofolate + glycine + H2O = (6S)-5,6,7,8-tetrahydrofolate + L-serine [RHEA:15481]
